Organism: Nitrosococcus wardiae. Proteins placed by automatic annotation (unreviewed entries).

Sub-pathway: L-seryl-tRNA(Sec) from L-serine and tRNA(Sec)
Step 1 of 1: serine--tRNA ligase (EC 6.1.1.11). Genes: serS (E3U44_02385, A0A4P7BYI0)
  tRNA(Ser) + L-serine + ATP = L-seryl-tRNA(Ser) + AMP + diphosphate + H(+) [RHEA:12292]
  tRNA(Sec) + L-serine + ATP = L-seryl-tRNA(Sec) + AMP + diphosphate + H(+) [RHEA:42580]

Pathway: selenocysteinyl-tRNA(Sec) biosynthesis (aminoacyl-trna biosynthesis) in Nitrosococcus wardiae.
